Organism: Xanthomarina spongicola. Proteins placed by automatic annotation (unreviewed entries).

Sub-pathway: (S)-dihydroorotate from bicarbonate
Step 1 of 3: carbamoyl-phosphate synthase (glutamine-hydrolyzing) (EC 6.3.5.5); glutaminase (EC 3.5.1.2). Genes: carA (LX78_01773, A0A316DNX1)
  hydrogencarbonate + L-glutamine + 2 ATP + H2O = carbamoyl phosphate + L-glutamate + 2 ADP + phosphate + 2 H(+) [RHEA:18633]
  L-glutamine + H2O = L-glutamate + NH4(+) [RHEA:15889]
Step 2 of 3: aspartate carbamoyltransferase (EC 2.1.3.2). Genes: pyrB (LX78_02698, A0A316DI65)
  carbamoyl phosphate + L-aspartate = N-carbamoyl-L-aspartate + phosphate + H(+) [RHEA:20013]

Sub-pathway: orotate from (S)-dihydroorotate (quinone route)
Step 1 of 1: dihydroorotate dehydrogenase (quinone) (EC 1.3.5.2). Genes: pyrD (LX78_02342, A0A316DMG2)
  (S)-dihydroorotate + a quinone = orotate + a quinol [RHEA:30187]

Sub-pathway: UMP from orotate
Step 1 of 2: orotate phosphoribosyltransferase (EC 2.4.2.10). Genes: pyrE (LX78_02621, A0A316DJT0)
  orotidine 5'-phosphate + diphosphate = orotate + 5-phospho-alpha-D-ribose 1-diphosphate [RHEA:10380]
Step 2 of 2: orotidine-5'-phosphate decarboxylase (EC 4.1.1.23). Genes: LX78_02207 (A0A316DK99)
  orotidine 5'-phosphate + H(+) = UMP + CO2 [RHEA:11596]

Pathway: UMP biosynthesis via de novo pathway (pyrimidine metabolism) in Xanthomarina spongicola.
